# CCR4
Organism: Homo sapiens
Evidence: text mining, prediction, high-throughput screens or automatic expansion of pathway diagrams; not curated as such by hand
Identifier: P51679
Protein name: C-C chemokine receptor type 4

Text-mined or predicted regulation:
JUNB (Transcription factor JunB) induces transcription of CCR4 [ExTRI, IntAct, DoRothEA confidence D; PMID 18071306]
MAF (Transcription factor Maf) induces transcription of CCR4 [ExTRI; PMID 21244576]
NCOR1 (Nuclear receptor corepressor 1) induces transcription of CCR4 [ExTRI; PMID 16712523]
NCOR2 (Nuclear receptor corepressor 2) induces transcription of CCR4 [ExTRI; PMID 16712523]
NOTO (Homeobox protein notochord) induces transcription of CCR4 [ExTRI; PMID 10864925]
STAT6 (Signal transducer and activator of transcription 6) induces transcription of CCR4 [GEREDB; PMID 10861028]
Transcription factors without a cited paper, each regulates transcription of CCR4: CEBPA [HOCOMOCO, PAZAR, DoRothEA confidence C]; CTCF, ETS1, FOXA1, GATA2, HNF4A, MITF, SOX2 [PAZAR, DoRothEA confidence D]; SNAPC4 [ReMap, DoRothEA confidence D]